Organism: Phytoactinopolyspora halotolerans. Proteins placed by automatic annotation (unreviewed entries).

Sub-pathway: (S)-tetrahydrodipicolinate from L-aspartate
Step 1 of 4: aspartate kinase (EC 2.7.2.4). Genes: G1H10_03605 (A0A6L9S5A4)
  L-aspartate + ATP = 4-phospho-L-aspartate + ADP [RHEA:23776]
Step 2 of 4: aspartate-semialdehyde dehydrogenase (EC 1.2.1.11). Genes: asd (G1H10_03600, A0A6L9S2G4)
  L-aspartate 4-semialdehyde + phosphate + NADP(+) = 4-phospho-L-aspartate + NADPH + H(+) [RHEA:24284]
Step 3 of 4: 4-hydroxy-tetrahydrodipicolinate synthase (EC 4.3.3.7). Genes: dapA (G1H10_07715, A0A6L9S5X4)
  L-aspartate 4-semialdehyde + pyruvate = (2S,4S)-4-hydroxy-2,3,4,5-tetrahydrodipicolinate + H2O + H(+) [RHEA:34171]
Step 4 of 4: 4-hydroxy-tetrahydrodipicolinate reductase (EC 1.17.1.8). Genes: dapB (G1H10_07655, A0A6L9S4Y6)
  (S)-2,3,4,5-tetrahydrodipicolinate + NAD(+) + H2O = (2S,4S)-4-hydroxy-2,3,4,5-tetrahydrodipicolinate + NADH + H(+) [RHEA:35323]
  (S)-2,3,4,5-tetrahydrodipicolinate + NADP(+) + H2O = (2S,4S)-4-hydroxy-2,3,4,5-tetrahydrodipicolinate + NADPH + H(+) [RHEA:35331]

Sub-pathway: L-lysine from DL-2,6-diaminopimelate
Step 1 of 1: diaminopimelate decarboxylase (EC 4.1.1.20). Genes: lysA (G1H10_20265, A0A6L9SD78)
  meso-2,6-diaminopimelate + H(+) = L-lysine + CO2 [RHEA:15101]

Sub-pathway: LL-2,6-diaminopimelate from (S)-tetrahydrodipicolinate (succinylase route)
Step 1 of 3: 2,3,4,5-tetrahydropyridine-2,6-dicarboxylate N-succinyltransferase (EC 2.3.1.117). Genes: dapD (G1H10_10145, A0A6L9S7M0)
  (S)-2,3,4,5-tetrahydrodipicolinate + succinyl-CoA + H2O = (S)-2-succinylamino-6-oxoheptanedioate + CoA [RHEA:17325]

Pathway: L-lysine biosynthesis via DAP pathway (amino-acid biosynthesis) in Phytoactinopolyspora halotolerans.
